L-leucine biosynthesis in Marisediminitalea aggregata

Class: Amino-acid biosynthesis. Proteins placed by automatic annotation (unreviewed entries).

Sub-pathway: L-leucine from 3-methyl-2-oxobutanoate
Step 1 of 4: 2-isopropylmalate synthase (EC 2.3.3.13). Genes: leuA (SAMN05216361_2644, A0A1M5LFZ6)
  3-methyl-2-oxobutanoate + acetyl-CoA + H2O = (2S)-2-isopropylmalate + CoA + H(+) [RHEA:21524]
Step 2 of 4: 3-isopropylmalate dehydratase (EC 4.2.1.33). Genes: leuC (SAMN05216361_2646, A0A1M5LFX2), leuD (SAMN05216361_2647, A0A1M5LG03)
  (2R,3S)-3-isopropylmalate = (2S)-2-isopropylmalate [RHEA:32287]
Step 3 of 4: 3-isopropylmalate dehydrogenase (EC 1.1.1.85). Genes: leuB (SAMN05216361_2645, A0A1M5LFL9)
  (2R,3S)-3-isopropylmalate + NAD(+) = 4-methyl-2-oxopentanoate + CO2 + NADH [RHEA:32271]
Step 4 of 4: branched-chain-amino-acid transaminase (EC 2.6.1.42). Genes: ilvE (SAMN05216361_0839, A0A1M5FH45)
  L-leucine + 2-oxoglutarate = 4-methyl-2-oxopentanoate + L-glutamate [RHEA:18321]
  L-isoleucine + 2-oxoglutarate = (S)-3-methyl-2-oxopentanoate + L-glutamate [RHEA:24801]
  L-valine + 2-oxoglutarate = 3-methyl-2-oxobutanoate + L-glutamate [RHEA:24813]
